Gluconeogenesis in Novosphingobium pentaromativorans US6-1

Class: Carbohydrate biosynthesis. Proteins placed by automatic annotation (unreviewed entries).

Member: pyruvate, water dikinase (EC 2.7.9.2). Genes: NSU_0091 (G6E6X0), NSU_3036 (G6EFB5), NSU_4759 (G6EK88)
  pyruvate + ATP + H2O = phosphoenolpyruvate + AMP + phosphate + 2 H(+) [RHEA:11364]
Member: glucose-6-phosphate isomerase (EC 5.3.1.9). Genes: pgi (NSU_3944, G6EHX3)
  alpha-D-glucose 6-phosphate = beta-D-fructose 6-phosphate [RHEA:11816]
Member: triose-phosphate isomerase (EC 5.3.1.1). Genes: tpiA (NSU_4226, G6EIQ5)
  D-glyceraldehyde 3-phosphate = dihydroxyacetone phosphate [RHEA:18585]
Member: phosphoenolpyruvate carboxykinase (ATP) (EC 4.1.1.49). Genes: pckA (NSU_4096, G6EIC5), pckA (NSU_4780, G6EKA9)
  oxaloacetate + ATP = phosphoenolpyruvate + ADP + CO2 [RHEA:18617]
